MapMan bin: Vesicle trafficking > post-Golgi trafficking > clathrin coated vesicle (CCV) machinery > TPLATE cargo co-adaptor complex > component LOLITA
Species: Durio zibethinus
Database: MapMan bin assignment (PLAZA 5.0)
Identifier: 22.3.1.7.3
Parent bin: Vesicle trafficking > post-Golgi trafficking > clathrin coated vesicle (CCV) machinery > TPLATE cargo co-adaptor complex

Genes assigned to this bin (1):
- Duzib235G0621
